Ether lipid metabolism - Flavobacterium fluviale
KEGG pathway ffl00565
Organism: Flavobacterium fluviale (Prokaryotes > Bacteria > Bacteroidota > Flavobacterium)
Derived from the reference map by orthology, which does not show that the pathway is active here.
Class: Metabolism > Lipid metabolism

## Reactions
* O-1-Alk-1-enyl-2-acyl-sn-glycero-3-phosphoethanolamine => 1-(1-Alkenyl)-sn-glycero-3-phosphoethanolamine. O-1-Alk-1-enyl-2-acyl-sn-glycero-3-phosphoethanolamine + H2O <=> 1-(1-Alkenyl)-sn-glycero-3-phosphoethanolamine + Carboxylate (R07379, EC 3.1.1.4). Catalysed by phospholipase A1/A2: HYN86_18635.
* 1-Radyl-2-acyl-sn-glycero-3-phosphocholine => 1-Organyl-2-lyso-sn-glycero-3-phosphocholine. 1-Radyl-2-acyl-sn-glycero-3-phosphocholine + H2O <=> 1-Organyl-2-lyso-sn-glycero-3-phosphocholine + Carboxylate (R07387, EC 3.1.1.4). Catalysed by phospholipase A1/A2: HYN86_18635.
